A KEGG organism pathway
Organism: Limosilactobacillus allomucosae (Prokaryotes > Bacteria > Bacilli > Limosilactobacillus)
The steps and any description are KEGG's general ones. This genome's genes are matched to them by orthology.
Only part of this genome's gene assignments is listed here.

Reaction sequence 1:
(1) 5-(2-Hydroxyethyl)-4-methylthiazole => 4-Methyl-5-(2-phosphooxyethyl)thiazole. ATP + 5-(2-Hydroxyethyl)-4-methylthiazole <=> ADP + 4-Methyl-5-(2-phosphooxyethyl)thiazole (R04448, EC 2.7.1.50). Catalysed by hydroxyethylthiazole kinase: thiM (ABC765_06335).
(2) New starting compound: 4-Amino-5-hydroxymethyl-2-methylpyrimidine => 4-Amino-2-methyl-5-(phosphooxymethyl)pyrimidine. ATP + 4-Amino-5-hydroxymethyl-2-methylpyrimidine <=> ADP + 4-Amino-2-methyl-5-(phosphooxymethyl)pyrimidine (R03471, EC 2.7.1.49). Catalysed by hydroxymethylpyrimidine/phosphomethylpyrimidine kinase: thiD (ABC765_06340).
(3) 4-Amino-2-methyl-5-(phosphooxymethyl)pyrimidine => 4-Amino-5-hydroxymethyl-2-methylpyrimidine diphosphate. ATP + 4-Amino-2-methyl-5-(phosphooxymethyl)pyrimidine <=> ADP + 4-Amino-5-hydroxymethyl-2-methylpyrimidine diphosphate (R04509, EC 2.7.4.7). Catalysed by hydroxymethylpyrimidine/phosphomethylpyrimidine kinase: thiD.
(4) 4-Amino-5-hydroxymethyl-2-methylpyrimidine diphosphate + 4-Methyl-5-(2-phosphooxyethyl)thiazole => Thiamin monophosphate. 4-Amino-5-hydroxymethyl-2-methylpyrimidine diphosphate + 4-Methyl-5-(2-phosphooxyethyl)thiazole <=> Diphosphate + Thiamin monophosphate (R03223, EC 2.5.1.3). Catalysed by thiamine-phosphate pyrophosphorylase: thiE (ABC765_06345).

Further reactions:
Adenylyl-[sulfur-carrier protein] => Thiocarboxy-[sulfur-carrier protein]. [Enzyme]-S-sulfanylcysteine + Adenylyl-[sulfur-carrier protein] + Reduced acceptor <=> AMP + Thiocarboxy-[sulfur-carrier protein] + [Enzyme]-cysteine + Acceptor (R07461, EC 2.8.1.4). Catalysed by tRNA uracil 4-sulfurtransferase: thiI (ABC765_02535).
4-Amino-5-hydroxymethyl-2-methylpyrimidine diphosphate + 2-(2-Carboxy-4-methylthiazol-5-yl)ethyl phosphate => Thiamin monophosphate. 4-Amino-5-hydroxymethyl-2-methylpyrimidine diphosphate + 2-(2-Carboxy-4-methylthiazol-5-yl)ethyl phosphate <=> Thiamin monophosphate + Diphosphate + CO2 (R10712, EC 2.5.1.3). Catalysed by thiamine-phosphate pyrophosphorylase: thiE.
Thiamin monophosphate => Thiamine. Thiamin monophosphate + H2O <=> Thiamine + Orthophosphate (R02135, EC 3.1.3.100). Catalysed by ribosome biogenesis GTPase / thiamine phosphate phosphatase: rsgA (ABC765_07535).
Thiamine => Thiamin diphosphate. ATP + Thiamine <=> AMP + Thiamin diphosphate (R00619, EC 2.7.6.2). Catalysed by thiamine pyrophosphokinase: ABC765_07525.
Thiamin diphosphate => Thiamin monophosphate. Thiamin diphosphate + H2O <=> Thiamin monophosphate + Orthophosphate (R00615, EC 3.6.1.-). Catalysed by ribosome biogenesis GTPase / thiamine phosphate phosphatase: rsgA.

This pathway is Thiamine metabolism - Limosilactobacillus allomucosae.
KEGG pathway lalo00730
Class: Metabolism > Metabolism of cofactors and vitamins

Modules complete in this genome:
Thiamine salvage pathway, HMP/HET => TMP (M00899)
